XMP biosynthesis via de novo pathway in Pararobbsia silviterrae

Class: Purine metabolism. Proteins placed by automatic annotation (unreviewed entries).

Sub-pathway: XMP from IMP
Step 1 of 1: IMP dehydrogenase (EC 1.1.1.205). Genes: guaB (D7S86_13575, A0A494Y2J6)
  IMP + NAD(+) + H2O = XMP + NADH + H(+) [RHEA:11708]
